Fatty acid degradation - Bifidobacterium asteroides
KEGG pathway bast00071
Organism: Bifidobacterium asteroides (Prokaryotes > Bacteria > Actinomycetota > Bifidobacterium)
Genes are placed on KEGG's reference pathway by orthology. The organism may not use every step.
Class: Metabolism > Lipid metabolism

[Reactions]
- Hexadecanoic acid <=> Palmitoyl-CoA. ATP + Hexadecanoic acid + CoA <=> AMP + Palmitoyl-CoA + Diphosphate (R01280, EC 6.2.1.3). Catalysed by long-chain-fatty-acid---CoA ligase: BAST_0715, BAST_0720, BAST_0853.
- Primary alcohol <=> Aldehyde. Primary alcohol + NAD+ <=> Aldehyde + NADH + H+ (R00623, EC 1.1.1.1). Catalysed by S-(hydroxymethyl)glutathione dehydrogenase / alcohol dehydrogenase: BAST_0427; acetaldehyde dehydrogenase / alcohol dehydrogenase: BAST_1355; alcohol dehydrogenase, propanol-preferring: BAST_1141.

[Modules complete in this genome]
- beta-Oxidation, acyl-CoA synthesis (M00086)
